Organism: Homo sapiens
Evidence: text mining, prediction, high-throughput screens or automatic expansion of pathway diagrams; not curated as such by hand

Text-mined or predicted regulation:
1. INSR (Insulin receptor) acts on [this gene product] [NetworKIN; PMID 17570479]
2. Transcription factors without a cited paper, each regulates transcription of [this gene product]: CTCF, ETS1, FOS, STAT1 [PAZAR, DoRothEA confidence D]; ELK4 [ENCODE-proximal]
3. Phosphorylation at Tyr155 by INSR [KEA; PMID 17570479]

Target: RBM3
Identifier: P98179
Protein name: RNA-binding protein 3